CTP biosynthesis via de novo pathway in Haladaptatus paucihalophilus DX253

Class: Pyrimidine metabolism. Proteins placed by automatic annotation (unreviewed entries).

Sub-pathway: UDP from UMP (UMPK route)
Step 1 of 1: UMP kinase (EC 2.7.4.22). Genes: pyrH (SAMN05444342_1980, E7QP68)
  UMP + ATP = UDP + ADP [RHEA:24400]

Sub-pathway: CTP from UDP
Step 2 of 2: CTP synthase (glutamine hydrolyzing) (EC 6.3.4.2). Genes: pyrG (SAMN05444342_1841, E7QPG7)
  UTP + L-glutamine + ATP + H2O = CTP + L-glutamate + ADP + phosphate + 2 H(+) [RHEA:26426]
  L-glutamine + H2O = L-glutamate + NH4(+) [RHEA:15889]
  UTP + NH4(+) + ATP = CTP + ADP + phosphate + 2 H(+) [RHEA:16597]
